Organism: Dioscorea rotundata
Source: DrotundataCyc enzyme list, placed on PMN pathways by enzyme name (computationally predicted pathway/genome database)

Reactions in order:
1. 1-oleoyl-2-oleoyl-phosphatidylcholine + dioxygen + 2 ferrocytochrome b5 + 2 H+ => 1-linoleoyl-2-oleoyl-phosphatidylcholine + 2 H2O + 2 ferricytochrome b5 (EC 1.14.19.22)
   no enzyme is linked to this step in the database
2. 1-linoleoyl-2-oleoyl-phosphatidylcholine + dioxygen + 2 ferrocytochrome b5 + 2 H+ => 1-α-linolenoyl-2-oleoyl-phosphatidylcholine + 2 H2O + 2 ferricytochrome b5 (EC 1.14.19.25)
   no enzyme is linked to this step in the database
3. 1-α-linolenoyl-2-oleoyl-phosphatidylcholine + dioxygen + 2 ferrocytochrome b5 + 2 H+ => 1-α-linolenoyl-2-linoleoyl-phosphatidylcholine + 2 H2O + 2 ferricytochrome b5 (EC 1.14.19.22)
   no enzyme is linked to this step in the database
4. 1-oleoyl-2-oleoyl-phosphatidylcholine + dioxygen + 2 ferrocytochrome b5 + 2 H+ => 1-oleoyl-2-linoleoyl-phosphatidylcholine + 2 H2O + 2 ferricytochrome b5 (EC 1.14.19.22)
   no enzyme is linked to this step in the database
5. 1-oleoyl-2-linoleoyl-phosphatidylcholine + dioxygen + 2 ferrocytochrome b5 + 2 H+ => 1-linoleoyl-2-linoleoyl-phosphatidylcholine + 2 H2O + 2 ferricytochrome b5 (EC 1.14.19.22)
   no enzyme is linked to this step in the database
6. 1-linoleoyl-2-linoleoyl-phosphatidylcholine + dioxygen + 2 ferrocytochrome b5 + 2 H+ => 1-α-linolenoyl-2-linoleoyl-phosphatidylcholine + 2 H2O + 2 ferricytochrome b5 (EC 1.14.19.25)
   no enzyme is linked to this step in the database
7. 1-α-linolenoyl-2-linoleoyl-phosphatidylcholine + dioxygen + 2 ferrocytochrome b5 + 2 H+ => 1-α-linolenoyl-2-α-linolenoyl-phosphatidylcholine + 2 H2O + 2 ferricytochrome b5 (EC 1.14.19.25)
   no enzyme is linked to this step in the database
   follows step 3
8. 1-oleoyl-2-linoleoyl-phosphatidylcholine + dioxygen + 2 ferrocytochrome b5 + 2 H+ => 1-oleoyl-2-α-linolenoyl-phosphatidylcholine + 2 H2O + 2 ferricytochrome b5 (EC 1.14.19.25)
   no enzyme is linked to this step in the database
   follows step 4
9. 1-oleoyl-2-α-linolenoyl-phosphatidylcholine + dioxygen + 2 ferrocytochrome b5 + 2 H+ => 1-linoleoyl-2-α-linolenoyl-phosphatidylcholine + 2 H2O + 2 ferricytochrome b5 (EC 1.14.19.22)
   no enzyme is linked to this step in the database
10. 1-linoleoyl-2-oleoyl-phosphatidylcholine + dioxygen + 2 ferrocytochrome b5 + 2 H+ => 1-linoleoyl-2-linoleoyl-phosphatidylcholine + 2 H2O + 2 ferricytochrome b5 (EC 1.14.19.22)
   no enzyme is linked to this step in the database
   follows step 1
11. 1-linoleoyl-2-linoleoyl-phosphatidylcholine + dioxygen + 2 ferrocytochrome b5 + 2 H+ => 1-linoleoyl-2-α-linolenoyl-phosphatidylcholine + 2 H2O + 2 ferricytochrome b5 (EC 1.14.19.25)
   no enzyme is linked to this step in the database
   follows step 5
12. 1-linoleoyl-2-α-linolenoyl-phosphatidylcholine + dioxygen + 2 ferrocytochrome b5 + 2 H+ => 1-α-linolenoyl-2-α-linolenoyl-phosphatidylcholine + 2 H2O + 2 ferricytochrome b5 (EC 1.14.19.25)
   no enzyme is linked to this step in the database
   follows step 9
13. 1-oleoyl-2-palmitoyl-phosphatidylglycerol + dioxygen + 2 reduced ferredoxin [iron-sulfur] cluster + 2 H+ => 1-linoleoyl-2-palmitoyl-phosphatidylglycerol + 2 H2O + 2 oxidized ferredoxin [iron-sulfur] cluster (EC 1.14.19.23)
   enzyme: 1-18:1-2-16:0-phosphatidylglycerol desaturase, encoded by DRNTG_20325
14. 1-linoleoyl-2-palmitoyl-phosphatidylglycerol + dioxygen + 2 reduced ferredoxin [iron-sulfur] cluster + 2 H+ => 1-α-linolenoyl-2-palmitoyl-phosphatidylglycerol + 2 H2O + 2 oxidized ferredoxin [iron-sulfur] cluster (EC 1.14.19.35)
   enzyme: 1-18:2-2-16:0-phosphatidylglycerol desaturase, encoded by DRNTG_20325
15. 1-α-linolenoyl-2-palmitoyl-phosphatidylglycerol + dioxygen + 2 reduced ferredoxin [iron-sulfur] cluster + 2 H+ => 1-α-linolenoyl-2-(3E)-hexadecenoyl-phosphatidylglycerol + 2 H2O + 2 oxidized ferredoxin [iron-sulfur] cluster (EC 1.14.19.43)
   enzyme: 1-18:3-2-16:0-phosphatidylglycerol desaturase, encoded by DRNTG_20325
16. 1-oleoyl-2-palmitoyl-phosphatidylglycerol + dioxygen + 2 reduced ferredoxin [iron-sulfur] cluster + 2 H+ => 1-oleoyl-2-(3E)-hexadecenoyl-phosphatidylglycerol + 2 H2O + 2 oxidized ferredoxin [iron-sulfur] cluster (EC 1.14.19.43)
   enzyme: 1-18:1-2-16:0-phosphatidylglycerol desaturase, encoded by DRNTG_20325
17. 1-oleoyl-2-(3E)-hexadecenoyl-phosphatidylglycerol + dioxygen + 2 reduced ferredoxin [iron-sulfur] cluster + 2 H+ => 1-linoleoyl-2-(3E)-hexadecenoyl-phosphatidylglycerol + 2 H2O + 2 oxidized ferredoxin [iron-sulfur] cluster (EC 1.14.19.23)
   no enzyme is linked to this step in the database
18. 1-linoleoyl-2-palmitoyl-phosphatidylglycerol + dioxygen + 2 reduced ferredoxin [iron-sulfur] cluster + 2 H+ => 1-linoleoyl-2-(3E)-hexadecenoyl-phosphatidylglycerol + 2 H2O + 2 oxidized ferredoxin [iron-sulfur] cluster (EC 1.14.19.43)
   enzyme: 1-18:2-2-16:0-phosphatidylglycerol desaturase, encoded by DRNTG_20325
   follows step 13
19. 1-linoleoyl-2-(3E)-hexadecenoyl-phosphatidylglycerol + dioxygen + 2 reduced ferredoxin [iron-sulfur] cluster + 2 H+ => 1-α-linolenoyl-2-(3E)-hexadecenoyl-phosphatidylglycerol + 2 H2O + 2 oxidized ferredoxin [iron-sulfur] cluster (EC 1.14.19.35)
   no enzyme is linked to this step in the database
   follows step 17
20. 1-palmitoyl-2-oleoyl-phosphatidylcholine + dioxygen + 2 ferrocytochrome b5 + 2 H+ => 1-palmitoyl-2-linoleoyl-phosphatidylcholine + 2 H2O + 2 ferricytochrome b5 (EC 1.14.19.22)
   no enzyme is linked to this step in the database
21. 1-palmitoyl-2-linoleoyl-phosphatidylcholine + dioxygen + 2 ferrocytochrome b5 + 2 H+ => 1-palmitoyl-2-α-linolenoyl-phosphatidylcholine + 2 H2O + 2 ferricytochrome b5 (EC 1.14.19.25)
   no enzyme is linked to this step in the database

Genes (1): DRNTG_20325

This is the pathway phospholipid desaturation

Identifier: PWY-762
Synonyms: fatty acid desaturation; polyunsaturated phospholipid biosynthesis
Pathway class: Phospholipid Biosynthesis
Evidence in the reference record: experimental
References: PMID 10677432

Summary (from the reference record of this pathway):
Fatty acids constitute a major component of plant membranes in the form of glycerolipids, mainly phosphoglycerolipids and glycosylglycerolipids. The majority of them have C16 or C18 carbon chains and are attached to the sn-1 and sn-2 positions of the glycerol backbone. In Arabidopsis, the major fatty acids are C16:0, C16:1, C16:2, C16:3, C18:1, C18:2, and C18:3. Unsaturated fatty acids are significant to membrane functions such as photosynthesis and cold tolerance. C16:3 and C18:3 together make up more than 90% of the fatty acid content of monogalactosyldiacylglycerol (MGDG), a major glycosylglycerolipid of leaf chloroplast membranes. C18:1 is desaturated from C18:0 in the form of stearoyl-ACP (oleate biosynthesis I (plants)) and is subsequently incorporated into glycerolipids. The rest of the unsaturated fatty acids, C16:1, C16:2, C16:3, C18:2 and C18:3, on the other hand, are desaturated from C16:0 or C18:1 after C16:0 and C18:1 are incorporated into glycerolipids. These latter desaturation processes are catalyzed by membrane-bound fatty acid desaturases, and occur in chloroplasts and ER. Fatty acid desaturation is best studied in Arabidopsis using desaturase mutants. The desaturation of phosphatidylglycerol occurs in the chloroplast, and the desaturation of phosphatidylcholine occurs in the ER. Note that desaturation occurs on both sn-1 and sn-2 acyl chains, and that the order of the desaturation steps on one chain versus the other is not known. Here, all the possible steps are presented.
